PlantSEED subsystem: D-mannitol and D-mannose degradation

Organism: Spirodela polyrhiza. PlantSEED functional roles with their genes and reactions; genes were assigned by protein similarity to curated Arabidopsis enzymes.

Hexokinase (EC 2.7.1.1)
  genes: Spipo6G0009800, Spipo2G0121500
  ATP + beta-D-Glucose <=> ADP + H+ + beta-D-Glucose 6-phosphate
  ATP + MANNOSE <=> ADP + H+ + D-mannose-6-phosphate
  ATP + alpha-D-Galactose <=> ADP + H+ + D-Galactose 1-phosphate
  ATP + alpha-D-Glucose <=> ADP + H+ + alpha-D-Glucose 6-phosphate
  ATP + beta-D-Fructose <=> ADP + H+ + beta-D-Fructose 6-phosphate
Mannose-6-phosphate isomerase (EC 5.3.1.8)
  genes: Spipo8G0066600
  D-mannose-6-phosphate <=> beta-D-Fructose 6-phosphate

Class: Carbohydrates

MetaCyc pathways covered: D-mannose degradation; mannitol degradation II